Gluconeogenesis in Bacillus thermotolerans

Class: Carbohydrate biosynthesis. Proteins placed by automatic annotation (unreviewed entries).

Member: triose-phosphate isomerase (EC 5.3.1.1). Genes: tpiA (QY95_00706, A0A0F5HZ14)
  D-glyceraldehyde 3-phosphate = dihydroxyacetone phosphate [RHEA:18585]
Member: phosphoenolpyruvate carboxykinase (ATP) (EC 4.1.1.49). Genes: pckA (QY95_00008, A0A0F5HWW4)
  oxaloacetate + ATP = phosphoenolpyruvate + ADP + CO2 [RHEA:18617]
